# Alanine, aspartate and glutamate metabolism - Ferroglobus placidus
KEGG pathway fpl00250
Organism: Ferroglobus placidus (Prokaryotes > Archaea > Methanobacteriota > Ferroglobus)
The steps and any description are KEGG's general ones. This genome's genes are matched to them by orthology.
Class: Metabolism > Amino acid metabolism

[Reactions]
L-Glutamate <=> Ammonia + 2-Oxoglutarate. L-Glutamate + NAD+ + H2O <=> 2-Oxoglutarate + Ammonia + NADH + H+ (R00243, EC 1.4.1.3). Catalysed by glutamate dehydrogenase (NAD(P)+): Ferp_0766.
L-Glutamate <=> Ammonia + 2-Oxoglutarate. L-Glutamate + NADP+ + H2O <=> 2-Oxoglutarate + Ammonia + NADPH + H+ (R00248, EC 1.4.1.3). Catalysed by glutamate dehydrogenase (NAD(P)+): Ferp_0766.
L-Glutamate => L-Glutamine. ATP + L-Glutamate + Ammonia <=> ADP + Orthophosphate + L-Glutamine (R00253, EC 6.3.1.2). Catalysed by glutamine synthetase: Ferp_1664.
L-Glutamine => Ammonia + L-Glutamate. L-Glutamine + H2O <=> L-Glutamate + Ammonia (R00256, EC 3.5.1.2, 6.3.5.5). Catalysed by carbamoyl-phosphate synthase large subunit: Ferp_0317; carbamoyl-phosphate synthase small subunit: Ferp_0318; phosphoribosylformylglycinamidine synthase subunit PurQ / glutaminase: Ferp_1510.
L-Glutamine => Carbamoyl phosphate. 2 ATP + L-Glutamine + HCO3- + H2O <=> 2 ADP + Orthophosphate + L-Glutamate + Carbamoyl phosphate (R00575, EC 6.3.5.5). Catalysed by carbamoyl-phosphate synthase large subunit: Ferp_0317; carbamoyl-phosphate synthase small subunit: Ferp_0318.
2-Oxoglutaramate => 2-Oxoglutarate. 2-Oxoglutaramate + H2O <=> 2-Oxoglutarate + Ammonia (R00269, EC 3.5.1.3). Catalysed by omega-amidase: Ferp_1774.
L-Glutamine => D-Glucosamine 6-phosphate. L-Glutamine + D-Fructose 6-phosphate <=> L-Glutamate + D-Glucosamine 6-phosphate (R00768, EC 2.6.1.16). Catalysed by glutamine---fructose-6-phosphate transaminase (isomerizing): Ferp_2373.
L-Glutamine => 5-Phosphoribosylamine. 5-Phosphoribosylamine + Diphosphate + L-Glutamate <=> L-Glutamine + 5-Phospho-alpha-D-ribose 1-diphosphate + H2O (R01072, EC 2.4.2.14). Catalysed by amidophosphoribosyltransferase: Ferp_1844.
Pyruvate => L-Alanine. L-Alanine + NAD+ + H2O <=> Pyruvate + Ammonia + NADH + H+ (R00396, EC 1.4.1.1). Catalysed by alanine dehydrogenase: Ferp_1977.
2-Oxosuccinamate => Oxaloacetate. 2-Oxosuccinamate + H2O <=> Oxaloacetate + Ammonia (R00348, EC 3.5.1.3). Catalysed by omega-amidase: Ferp_1774.
L-Aspartate <=> Oxaloacetate. L-Aspartate + 2-Oxoglutarate <=> Oxaloacetate + L-Glutamate (R00355, EC 2.6.1.1). Catalysed by aspartate aminotransferase: Ferp_1199, Ferp_2446.
L-Aspartate <=> L-Asparagine. ATP + L-Aspartate + L-Glutamine + H2O <=> AMP + Diphosphate + L-Asparagine + L-Glutamate (R00578, EC 6.3.5.4). Catalysed by asparagine synthase (glutamine-hydrolysing): Ferp_2451.
L-Aspartate => N6-(1,2-Dicarboxyethyl)-AMP. GTP + IMP + L-Aspartate <=> GDP + Orthophosphate + N6-(1,2-Dicarboxyethyl)-AMP (R01135, EC 6.3.4.4). Catalysed by adenylosuccinate synthase: Ferp_0385.
N6-(1,2-Dicarboxyethyl)-AMP => Fumarate. N6-(1,2-Dicarboxyethyl)-AMP <=> Fumarate + AMP (R01083, EC 4.3.2.2). Catalysed by adenylosuccinate lyase: Ferp_2440.
L-Aspartate => N-Carbamoyl-L-aspartate. Carbamoyl phosphate + L-Aspartate <=> Orthophosphate + N-Carbamoyl-L-aspartate (R01397, EC 2.1.3.2). Catalysed by aspartate carbamoyltransferase catalytic subunit: Ferp_0116; aspartate carbamoyltransferase regulatory subunit: Ferp_0115.
L-Aspartate => N-(L-Arginino)succinate. ATP + L-Citrulline + L-Aspartate <=> AMP + Diphosphate + N-(L-Arginino)succinate (R01954, EC 6.3.4.5). Catalysed by argininosuccinate synthase: Ferp_0194.
N-(L-Arginino)succinate => Fumarate. N-(L-Arginino)succinate <=> Fumarate + L-Arginine (R01086, EC 4.3.2.1). Catalysed by argininosuccinate lyase: Ferp_0879.

[Compounds on the reference map, across all species]
Ammonia; Pyruvate; L-Glutamate; 2-Oxoglutarate; Oxaloacetate; L-Alanine; Succinate; L-Aspartate; L-Glutamine; Fumarate; L-Asparagine; Citrate; Carbamoyl phosphate; Succinate semialdehyde; 4-Aminobutanoate; D-Glucosamine 6-phosphate; D-Aspartate; N-Carbamoyl-L-aspartate; 2-Oxoglutaramate; N-Acetyl-L-aspartate; 2-Oxosuccinamate; 5-Phosphoribosylamine; N-(L-Arginino)succinate; N6-(1,2-Dicarboxyethyl)-AMP; (S)-1-Pyrroline-5-carboxylate; N-Acetylaspartylglutamate; beta-Citryl-L-glutamate; N-Acetylaspartylglutamylglutamate
